Organism: Brassica napus
Source: MapMan bin assignment (PLAZA 5.0)

Component TFC1/Tau95 (4):
C01p30850, A01p24730, C02p60290, A02p40330

Component TFC2/YY1 (4):
A03p16300, A10p07980, C03p19190, C09p39820

Promotor-binding component TFC3 (3):
A07p07070, C07p10660, C07p30270

Component TFC4/Tau131 (5):
A06p13570 C04p00480 C04p00500 C04p09790 C05p16090

Component TFC7/Tau55 (3):
A02p03560, C02p08370, C09p60700

MapMan bin: RNA biosynthesis > RNA polymerase III-dependent transcription > TFIIIc transcription factor complex
Identifier: 15.4.4
Parent bin: RNA biosynthesis > RNA polymerase III-dependent transcription
Child terms with annotated genes: RNA biosynthesis > RNA polymerase III-dependent transcription > TFIIIc transcription factor complex > component TFC1/Tau95 (4); RNA biosynthesis > RNA polymerase III-dependent transcription > TFIIIc transcription factor complex > component TFC2/YY1 (4); RNA biosynthesis > RNA polymerase III-dependent transcription > TFIIIc transcription factor complex > promotor-binding component TFC3 (3); RNA biosynthesis > RNA polymerase III-dependent transcription > TFIIIc transcription factor complex > component TFC4/Tau131 (5); RNA biosynthesis > RNA polymerase III-dependent transcription > TFIIIc transcription factor complex > component TFC7/Tau55 (3)
